Trehalose biosynthesis in Arthrobacter agilis

Class: Glycan biosynthesis. Proteins placed by automatic annotation (unreviewed entries).

Member: trehalose-phosphatase (EC 3.1.3.12). Genes: otsB (CVO76_00465, A0A2L0UAP6), otsB (CVO76_02405, A0A2L0UBK3)
  alpha,alpha-trehalose 6-phosphate + H2O = alpha,alpha-trehalose + phosphate [RHEA:23420]
